A6IYS9
Organism: Rattus norvegicus (translated from human by orthology)
Evidence: text mining, prediction, high-throughput screens or automatic expansion of pathway diagrams; not curated as such by hand
Identifier: A6IYS9

Text-mined or predicted regulation:
Myc (Myc proto-oncogene protein) induces transcription of A6IYS9 [ExTRI; PMID 21400515]
Transcription factors without a cited paper, each regulates transcription of A6IYS9: A0A8I5ZMQ8 [ARACNe-GTEx, ENCODE-proximal, PAZAR, DoRothEA confidence D]; A6IYS9 [ReMap, DoRothEA confidence D]; E2f4, Egr1, Ets1, Spi1 [PAZAR, DoRothEA confidence D]; Six5 [ARACNe-GTEx, ENCODE-proximal, ReMap, DoRothEA confidence C]